Organism: Brenneria corticis. Proteins placed by automatic annotation (unreviewed entries).

Sub-pathway: N-formimidoyl-L-glutamate from L-histidine
Step 2 of 3: urocanate hydratase (EC 4.2.1.49). Genes: hutU (DDT56_08255, A0A2U1U4Y5)
  4-imidazolone-5-propanoate = trans-urocanate + H2O [RHEA:13101]
Step 3 of 3: imidazolonepropionase (EC 3.5.2.7). Genes: hutI (DDT56_08270, A0A2U1U4Z0)
  4-imidazolone-5-propanoate + H2O = N-formimidoyl-L-glutamate [RHEA:23660]

Pathway: L-histidine degradation into L-glutamate (amino-acid degradation) in Brenneria corticis.
